Spliceosome - Halichoeres trimaculatus (threespot wrasse)
KEGG pathway htc03040
Organism: Halichoeres trimaculatus (threespot wrasse) (Eukaryotes > Animals > Fishes > other Teleostei)
Derived from the reference map by orthology, which does not show that the pathway is active here.
Only part of this genome's gene assignments is listed here.
Class: Genetic Information Processing > Transcription

Genes:
hspa8 (141791295): (RefSeq) heat shock cognate 71 kDa protein [K03283]
hspa8b (141798030): (RefSeq) heat shock protein family A (Hsp70) member 8b [K03283]
hspa1b (141799048): (RefSeq) heat shock 70 kDa protein-like [K03283]
hsc70 (141800447): (RefSeq) heat shock cognate 71 kDa protein [K03283]
141809833: heat shock 70 kDa protein 1-like [K03283]
141809834: heat shock 70 kDa protein 1-like [K03283]
141810078: heat shock 70 kDa protein 1-like [K03283]
141810080: heat shock 70 kDa protein 1 [K03283]
snw1 (141802347): SNW domain-containing protein 1 [K06063]
ppie (141806496): (RefSeq) peptidyl-prolyl cis-trans isomerase E [K09564; EC 5.2.1.8]
ppih (141799403): (RefSeq) peptidyl-prolyl cis-trans isomerase H [K09567; EC 5.2.1.8]
prpf19 (141793404): pre-mRNA-processing factor 19 [K10599; EC 2.3.2.27]
snrpb (141792838): small nuclear ribonucleoprotein B and B' [K11086]
snrpd1 (141803270): small nuclear ribonucleoprotein D1 [K11087]
snrpd3l (141805505): small nuclear ribonucleoprotein D3 [K11088]
snrpa (141797622): U1 small nuclear ribonucleoprotein A [K11091]
snrpa1 (141787326): U2 small nuclear ribonucleoprotein A' [K11092]
snrnp70 (141809316): U1 small nuclear ribonucleoprotein 70kDa [K11093]
snrpb2 (141809491): U2 small nuclear ribonucleoprotein B'' [K11094]
snrpc (141793525): U1 small nuclear ribonucleoprotein C [K11095]
snrpd2 (141797643): small nuclear ribonucleoprotein D2 [K11096]
snrpe (141791065): small nuclear ribonucleoprotein E [K11097]
snrpf (141810744): small nuclear ribonucleoprotein F [K11098]
sart1 (141807268): U4/U6.U5 tri-snRNP-associated protein 1 [K11984]
lsm2 (141789234): U6 snRNA-associated Sm-like protein LSm2 [K12621]
lsm3 (141794366): U6 snRNA-associated Sm-like protein LSm3 [K12622]
lsm4 (141789104): U6 snRNA-associated Sm-like protein LSm4 [K12623]
lsm5 (141807389): U6 snRNA-associated Sm-like protein LSm5 [K12624]
lsm6 (141801360): U6 snRNA-associated Sm-like protein LSm6 [K12625]
lsm7 (141789457): U6 snRNA-associated Sm-like protein LSm7 [K12626]
lsm8 (141810699): U6 snRNA-associated Sm-like protein LSm8 [K12627]
prpf4 (141805140): U4/U6 small nuclear ribonucleoprotein PRP4 [K12662]
ppil1 (141810361): (RefSeq) peptidyl-prolyl cis-trans isomerase-like 1 [K12733; EC 5.2.1.8]
hnrnpa1b (141798948): heterogeneous nuclear ribonucleoprotein A1/A3 [K12741]
hnrnpa3 (141808053): heterogeneous nuclear ribonucleoprotein A1/A3 [K12741]
ddx46 (141791683): ATP-dependent RNA helicase DDX46/PRP5 [K12811; EC 5.6.2.7]
dhx16 (141800644): pre-mRNA-splicing factor ATP-dependent RNA helicase DHX16 [K12813; EC 5.6.2.6]
dhx38 (141787722): pre-mRNA-splicing factor ATP-dependent RNA helicase DHX38/PRP16 [K12815; EC 5.6.2.6]
cdc40 (141801542): pre-mRNA-processing factor 17 [K12816]
141802699: pre-mRNA-splicing factor ATP-dependent RNA helicase DHX15/PRP43 [K12820; EC 5.6.2.6]
dhx15 (141811327): pre-mRNA-splicing factor ATP-dependent RNA helicase DHX15/PRP43 [K12820; EC 5.6.2.6]
prpf40a (141808553): pre-mRNA-processing factor 40 [K12821]
rbm25b (141801658): RNA-binding protein 25 [K12822]
rbm25a (141806373): RNA-binding protein 25 [K12822]
ddx5 (141809564): ATP-dependent RNA helicase DDX5/DBP2 [K12823; EC 5.6.2.7]
141809811: ATP-dependent RNA helicase DDX5/DBP2 [K12823; EC 5.6.2.7]
141791668: transcription elongation regulator 1 [K12824]
sf3a1 (141790843): splicing factor 3A subunit 1 [K12825]
sf3a2 (141804512): splicing factor 3A subunit 2 [K12826]
sf3a3 (141802912): splicing factor 3A subunit 3 [K12827]
sf3b1 (141808845): splicing factor 3B subunit 1 [K12828]
sf3b2 (141784504): splicing factor 3B subunit 2 [K12829]
sf3b3 (141796787): splicing factor 3B subunit 3 [K12830]
sf3b4 (141803101): splicing factor 3B subunit 4 [K12831]
sf3b5 (141795284): splicing factor 3B subunit 5 [K12832]
sf3b6 (141801972): pre-mRNA branch site protein p14 [K12833]
phf5a (141785125): PHD finger-like domain-containing protein 5A [K12834]
ddx42 (141809197): ATP-dependent RNA helicase DDX42 [K12835; EC 5.6.2.7]
141786028: splicing factor U2AF 35 kDa subunit [K12836]
u2af1 (141808417): splicing factor U2AF 35 kDa subunit [K12836]
u2af2a (141800774): splicing factor U2AF 65 kDa subunit [K12837]
141810176: splicing factor U2AF 65 kDa subunit [K12837]
smndc1 (141795144): survival of motor neuron-related-splicing factor 30 [K12839]
rbm17 (141810875): splicing factor 45 [K12840]
cherp (141789192): calcium homeostasis endoplasmic reticulum protein [K12841]
u2surp (141807327): U2-associated protein SR140 [K12842]
prpf3 (141800639): U4/U6 small nuclear ribonucleoprotein PRP3 [K12843]
prpf31 (141800816): U4/U6 small nuclear ribonucleoprotein PRP31 [K12844]
snu13b (141785220): U4/U6 small nuclear ribonucleoprotein SNU13 [K12845]
snrnp27 (141790640): U4/U6.U5 tri-snRNP-associated protein 3 [K12846]
usp39 (141790657): U4/U6.U5 tri-snRNP-associated protein 2 [K12847]
zmat2 (141791306): U4/U6.U5 tri-snRNP component SNU23 [K12848]
prpf38a (141789094): pre-mRNA-splicing factor 38A [K12849]
prpf38b (141804772): pre-mRNA-splicing factor 38B [K12850]
eftud2 (141809704): 116 kDa U5 small nuclear ribonucleoprotein component [K12852]
snrnp200 (141790191): pre-mRNA-splicing helicase BRR2 [K12854; EC 5.6.2.6]
prpf6 (141799693): pre-mRNA-processing factor 6 [K12855]
prpf8 (141797489): pre-mRNA-processing factor 8 [K12856]
snrnp40 (141802650): Prp8 binding protein [K12857]
ddx23 (141799829): ATP-dependent RNA helicase DDX23/PRP28 [K12858; EC 5.6.2.7]
txnl4a (141803076): U5 snRNP protein, DIM1 family [K12859]
cdc5l (141795262): pre-mRNA-splicing factor CDC5/CEF1 [K12860]
bcas2 (141799461): pre-mRNA-splicing factor SPF27 [K12861]
plrg1 (141784395): pleiotropic regulator 1 [K12862]
cwc15 (141791850): protein CWC15 [K12863]
ctnnbl1 (141798759): beta-catenin-like protein 1 [K12864]
pqbp1 (141799794): polyglutamine-binding protein 1 [K12865]
xab2 (141810089): pre-mRNA-splicing factor SYF1 [K12867]
crnkl1 (141801728): crooked neck [K12869]
isy1 (141798893): pre-mRNA-splicing factor ISY1 [K12870]
rbm22 (141793364): pre-mRNA-splicing factor RBM22/SLT11 [K12872]
bud31 (141809773): bud site selection protein 31 [K12873]
aqr (141806462): intron-binding protein aquarius [K12874]
acin1a (141803773): apoptotic chromatin condensation inducer in the nucleus [K12875]
acin1b (141811184): apoptotic chromatin condensation inducer in the nucleus [K12875]
rbm8a (141801006): RNA-binding protein 8A [K12876]
magoh (141788864): protein mago nashi [K12877]
thoc1 (141804363): THO complex subunit 1 [K12878]
thoc2 (141791298): THO complex subunit 2 [K12879]
thoc3 (141793528): THO complex subunit 3 [K12880]
141787156: THO complex subunit 4 [K12881]
alyref (141810237): THO complex subunit 4 [K12881]
ncbp1 (141793542): nuclear cap-binding protein subunit 1 [K12882]
ncbp2 (141789075): nuclear cap-binding protein subunit 2 [K12883]
141804411: heterogeneous nuclear ribonucleoprotein C1/C2 [K12884]
hnrnpcb (141811345): heterogeneous nuclear ribonucleoprotein C1/C2 [K12884]
rbmx (141793660): heterogeneous nuclear ribonucleoprotein G [K12885]
hnrnpk (141790001): heterogeneous nuclear ribonucleoprotein K [K12886]
hnrpkl (141805809): heterogeneous nuclear ribonucleoprotein K [K12886]
hnrnpm (141789240): heterogeneous nuclear ribonucleoprotein M [K12887]
srsf1b (141792184): serine/arginine-rich splicing factor 1 [K12890]
srsf1a (141797610): serine/arginine-rich splicing factor 1 [K12890]
srsf2a (141784987): serine/arginine-rich splicing factor 2/8 [K12891]
srsf2b (141810048): serine/arginine-rich splicing factor 2/8 [K12891]
srsf3b (141795038): serine/arginine-rich splicing factor 3 [K12892]
srsf3a (141798197): serine/arginine-rich splicing factor 3 [K12892]
141799745: serine/arginine-rich splicing factor 4/5/6 [K12893]
srsf5b (141802059): serine/arginine-rich splicing factor 4/5/6 [K12893]
srsf4 (141802787): serine/arginine-rich splicing factor 4/5/6 [K12893]
srsf5a (141806475): serine/arginine-rich splicing factor 4/5/6 [K12893]
srsf7a (141798113): serine/arginine-rich splicing factor 7 [K12896]
tra2a (141803393): transformer-2 protein [K12897]
141806279: transformer-2 protein [K12897]
tra2b (141808726): transformer-2 protein [K12897]
eif4a3 (141785757): ATP-dependent RNA helicase [K13025; EC 5.6.2.7]
sf1 (141811292): splicing factor 1 [K13095]
taf15 (141797555): RNA-binding protein FUS [K13098]
fus (141809484): RNA-binding protein FUS [K13098]
gpkow (141799793): G patch domain and KOW motifs-containing protein [K13101]
bud13 (141792217): pre-mRNA-splicing factor CWC26 [K13106]
rbmx2 (141791408): RNA-binding motif protein, X-linked 2 [K13107]
snip1 (141800867): smad nuclear-interacting protein 1 [K13108]
thoc5 (141790407): THO complex subunit 5 [K13174]
thoc6 (141809623): THO complex subunit 6 [K13175]
thoc7 (141790570): THO complex subunit 7 [K13176]
141795720: U2 spliceosomal RNA [K14277]
141795722: U2 spliceosomal RNA [K14277]
141795723: U2 spliceosomal RNA [K14277]
141795732: U2 spliceosomal RNA [K14277]
141795735: U2 spliceosomal RNA [K14277]
141795738: U2 spliceosomal RNA [K14277]
141795739: U2 spliceosomal RNA [K14277]
141795744: U2 spliceosomal RNA [K14277]
141795749: U2 spliceosomal RNA [K14277]
141795751: U2 spliceosomal RNA [K14277]
141795768: U2 spliceosomal RNA [K14277]
141795772: U2 spliceosomal RNA [K14277]
141795776: U2 spliceosomal RNA [K14277]
141795789: U2 spliceosomal RNA [K14277]
141795805: U2 spliceosomal RNA [K14277]
141798503: U2 spliceosomal RNA [K14277]
141797193: U5 spliceosomal RNA [K14279]
141797260: U5 spliceosomal RNA [K14279]
141797262: U5 spliceosomal RNA [K14279]
141797278: U5 spliceosomal RNA [K14279]
141797314: U5 spliceosomal RNA [K14279]
casc3 (141810012): protein CASC3 [K14323]
srsf9 (141805868): serine/arginine-rich splicing factor 9 [K21123]
cwc25 (141808555): pre-mRNA-splicing factor CWC25 [K28450]
yju2 (141806132): splicing factor YJU2 [K28527]
